One subsystem of Path2Models BMID000000140689, a genome-scale metabolic model of Uncultured termite group 1 bacterium phylotype Rs-D17: 8 reactions and 10 genes.
The model assigns no subsystems; reactions are grouped by the KEGG pathway of their KEGG reaction, so a group may be only a fragment of its pathway. Arrows are two-way because the pipeline did not curate directions.

- L-cysteine zwitterion + [Enzyme]-cysteine ⇌ L-alanine zwitterion + [Enzyme]-S-sulfanylcysteine in the intracellular. L-cysteine:[ThiI] sulfurtransferase (EC 2.8.1.7), encoded by TGRD_268 or TGRD_520.
- 4-amino-5-hydroxymethyl-2-methylpyrimidine ⇌ 5-amino-1-(5-phosphonato-D-ribosyl)imidazol-3-ium in the intracellular. R03472, encoded by TGRD_720.
- H(+) + 2-Methyl-4-amino-5-hydroxymethylpyrimidine diphosphate + 4-methyl-5-(2-phosphonatooxyethyl)thiazole(2-) ⇌ diphosphate(3-) + thiamine(1+) monophosphate(2-) in the intracellular. 2-methyl-4-amino-5-hydroxymethylpyrimidine-diphosphate:4-methyl-5-(2-phosphoethyl)-thiazole 2-methyl-4-aminopyridine-5-methenyltransferase (EC 2.5.1.3), encoded by TGRD_373 or MetaCyc_GJAD_400_MONOMER.
- ATP + thiamine(1+) monophosphate(2-) ⇌ ADP + Thiamine diphosphate in the intracellular. ATP:thiamin-phosphate phosphotransferase (EC 2.7.4.16), encoded by TGRD_501 or MetaCyc_GJAD_532_MONOMER.
- H2O + Thiamine diphosphate ⇌ H(+) + thiamine(1+) monophosphate(2-) + phosphate in the intracellular. Thiamin diphosphate phosphohydrolase (EC 3.6.1.15), encoded by TGRD_501.
- H(+) + pyruvate + D-glyceraldehyde 3-phosphate ⇌ CO(2) + 1-deoxy-D-xylulose 5-phosphate(2-) in the intracellular. 1-Deoxy-D-xylulose-5-phosphate pyruvate-lyase (carboxylating) (EC 2.2.1.7), encoded by TGRD_326 or MetaCyc_GJAD_352_MONOMER.
- H(+) + ADP + 4-methyl-5-(2-phosphonatooxyethyl)thiazole(2-) ⇌ ATP + 5-(2-hydroxyethyl)-4-methylthiazole in the intracellular. ATP:4-methyl-5-(2-hydroxyethyl)-thiazole 2-phosphotransferase (EC 2.7.1.50), encoded by MetaCyc_GJAD_231_MONOMER.
- 2-(2-carboxy-4-methylthiazol-5-yl)ethyl phosphate ⇌ (R,Z)- 2-(2-carboxy-4-methylthiazol-5(2H)-ylidene)ethyl phosphate in the intracellular. 2-(2-carboxy-4-methylthiazol-5-yl)ethyl phosphate isomerase (EC 5.3.99.10), no gene assigned.

Subsystem: Thiamine metabolism